RNA processing > pre-mRNA splicing > U1/U2/U4/U5-associated Sm accessory ribonucleoprotein complex > component Sm-D3
Miscanthus sinensis, MapMan bin assignment (PLAZA 5.0)

Identifier: 16.2.2.4
Parent bin: RNA processing > pre-mRNA splicing > U1/U2/U4/U5-associated Sm accessory ribonucleoprotein complex

Genes assigned to this bin (4):
Misin07G003400, Misin01G421700, MisinT362000, Misin02G418700
